(S)-3-hydroxy-3-methylglutaryl-CoA degradation in Rhodnius prolixus

Class: Metabolic intermediate metabolism. Proteins placed by automatic annotation (unreviewed entries).

Sub-pathway: acetoacetate from (S)-3-hydroxy-3-methylglutaryl-CoA
Step 1 of 1: hydroxymethylglutaryl-CoA lyase (EC 4.1.3.4). Genes: RPRC005641 (T1HNL7)
  (3S)-3-hydroxy-3-methylglutaryl-CoA = acetoacetate + acetyl-CoA [RHEA:24404]
